Nucleotides in Methylotenera versatilis 301
Subsystem of EMBL GEMs Methylotenera versatilis 301, a genome-scale metabolic model of Methylotenera versatilis 301. It holds 3 reactions and 3 genes.
The model file names no subsystems; reactions are grouped by the subsystem or pathway that their identifiers have in BiGG, VMH, KEGG or MetaCyc, so a group may be only a fragment of its pathway.

1. Adenylate kinase
   CMP + CTP <-> 2 CDP  (cytosol)
   Genes: WP_041359341.1

2. Adenylate kinase
   CTP + DCMP <-> CDP + DCDP  (cytosol)
   Genes: WP_041359341.1

3. Sulfate adenylyltransferase, EC 2.7.7.4
   ATP + H+ + Sulfate -> Adenosine 5'-phosphosulfate + Diphosphate  (cytosol)
   Genes: WP_013147899.1 and WP_013147900.1